Organism: Candidatus Brocadia sapporoensis. Proteins placed by automatic annotation (unreviewed entries).

Sub-pathway: 5-aminolevulinate from L-glutamyl-tRNA(Glu)
Step 1 of 2: glutamyl-tRNA reductase (EC 1.2.1.70). Genes: hemA (BIY37_09755, A0A1V6LYI5)
  (S)-4-amino-5-oxopentanoate + tRNA(Glu) + NADP(+) = L-glutamyl-tRNA(Glu) + NADPH + H(+) [RHEA:12344]
Step 2 of 2: glutamate-1-semialdehyde 2,1-aminomutase (EC 5.4.3.8). Genes: hemL (BIY37_10215, A0A1V6LY75)
  (S)-4-amino-5-oxopentanoate = 5-aminolevulinate [RHEA:14265]

Sub-pathway: coproporphyrinogen-III from 5-aminolevulinate
Step 1 of 4: porphobilinogen synthase (EC 4.2.1.24). Genes: BIY37_05630 (A0A1V6M0R9)
  2 5-aminolevulinate = porphobilinogen + 2 H2O + H(+) [RHEA:24064]

Pathway: protoporphyrin-IX biosynthesis (porphyrin-containing compound metabolism) in Candidatus Brocadia sapporoensis.
